Nitrogen metabolism in Dyadobacter fermentans DSM 18053
Subsystem of AGORA2 Dyadobacter fermentans DSM 18053, a genome-scale metabolic model of Dyadobacter fermentans DSM 18053, version 2.01. It holds 4 reactions and 3 genes.

reaction | equation | compartment | EC | gene rule | PMID
Nitrogen:(NAD) oxidoreductase (N2O-forming) | H+ + Nitrous oxide + NADH → H2O + Nitrogen + NAD+ | cytosol | 1.7.2.4 | g.1690.peg.5627 | -
Nitrous-oxide reductase (Menaquinol), periplasmatic | Menaquinone 8 [cytosol] + Nitrous oxide [periplasm] → H2O [periplasm] + Menaquinol 8 [cytosol] + Nitrogen [periplasm] | several | - | - | -
nitric oxide dioxygenase | NADH + 2 Nitric oxide + 2 O2 → H+ + NAD+ + 2 Nitrate | cytosol | 1.14.12.17 | 471854.5.1978_87.peg or 471854.5.2246_88.peg | -
nitric oxide dioxygenase | NADPH + 2 Nitric oxide + 2 O2 → H+ + NADP+ + 2 Nitrate | cytosol | 1.14.12.17 | 471854.5.1978_87.peg or 471854.5.2246_88.peg | -